Organism: Zea mays CML52
Source: MaizeGDB_E2P2_CML52 E2P2 pathway table (computationally predicted pathway/genome database)

Reactions in order:
1. (2E,6E)-farnesyl diphosphate => (-)-exo-α-bergamotene + diphosphate (EC 4.2.3.81)
   enzyme: exo-alpha-bergamotene synthase, encoded by Zm00019ab401660, Zm00019ab401670

Genes (2): Zm00019ab401660, Zm00019ab401670

Pathway name: bergamotene biosynthesis I

Identifier: PWY-6243
Pathway class: Bergamotene Biosynthesis
Linked pathways: (2E,6E)-farnesyl diphosphate -> trans, trans-farnesyl diphosphate biosynthesis
Expected taxonomic range: Viridiplantae
Expected taxonomic range: Viridiplantae
References: PMID 16418295, 17662687, 17829213

Summary (from the reference record of this pathway):
General Background The term "indirect defense" is used to describe a defense mechanism used by certain plants, in which herbivore damage induces the emission of volatile organic compounds that attract natural enemies of the herbivores [PMID 7753779, 11251117]. One of the plants that employ indirect defense is maize. After herbivory by lepidopteran larvae, maize releases a mixture of volatiles that is highly attractive to females of various parasitic wasp species including the braconid wasp Cotesia marginiventris [PMID 17829213]. The volatile oil mixture is complex, and contains a large number of mono- and sesquiterpenes, lipoxygenase pathway products, and indole. However, herbivore attack on the inbred line B73 induces a group of volatiles that includes only (E)-β-farnesene, (-)-exo-α-bergamotene, and seven additional sesquiterpene hydrocarbons in a fixed relative proportion [PMID 16418295]. Bergamotenes are sesquiterpenoids that are components of volatile oils from a number of plants. They function as insect repellents in some plants, although they may also function as attractants for certain organisms. There are several isomers of bergamotene, including (-)-endo-α-bergamotene, (+)-endo-β-bergamotene, (-)-exo-α-bergamotene and (+)-exo-beta-bergamotene. About This Pathway G-9837, a gene similar to terpene synthases, was isolated from a maize ESTs library [PMID 16418295] and shown to be responsible for the synthesis of the comnpounds in the volatile oil mixture. The gene was introduced into Arabidopsis thaliana for analysis of the mixture of sesquiterpenes produced by it's product, and the recombinant enzyme was shown to utilize (2E,6E)-farnesyl diphosphate and produce mainly (E)-β-farnesene and (-)-exo-α-bergamotene [PMID 16418295]. Another gene encoding a sesquiterpene synthase, G-11317, was cloned from lavender (Lavandula angustifolia) leaves and flowers. The enzyme transformed farnesyl diphosphate mainly to (-)-exo-α-bergamotene (74% of all products), and represented the first reported trans-α-bergamotene synthase [PMID 17662687]. A hexane extract from flowers of Lavandula angustifolia confirmed the presence of (-)-exo-α-bergamotene.
